Lipoprotein biosynthesis (N-acyl transfer) in Pedobacter cryoconitis

Class: Protein modification. Proteins placed by automatic annotation (unreviewed entries).

Member: apolipoprotein N-acyltransferase (EC 2.3.1.269). Genes: lnt (AY601_3771, A0A127VHH0)
  N-terminal S-1,2-diacyl-sn-glyceryl-L-cysteinyl-[lipoprotein] + a glycerophospholipid = N-acyl-S-1,2-diacyl-sn-glyceryl-L-cysteinyl-[lipoprotein] + a 2-acyl-sn-glycero-3-phospholipid + H(+) [RHEA:48228]
